Organism: Davidia involucrata
Source: MapMan bin assignment (PLAZA 5.0)

NC2 regulator heterodimer (6):
Dinv02126, Dinv15412, Dinv31538, Dinv31993, Dinv36880, Dinv38604

Factor (2):
Dinv09442, Dinv37465

MapMan bin: RNA biosynthesis > RNA polymerase II-dependent transcription > transcription initiation > TATA box-binding protein (TBP) regulation
Identifier: 15.3.3.6
Parent bin: RNA biosynthesis > RNA polymerase II-dependent transcription > transcription initiation
Child terms with annotated genes: RNA biosynthesis > RNA polymerase II-dependent transcription > transcription initiation > TATA box-binding protein (TBP) regulation > NC2 regulator heterodimer (6); RNA biosynthesis > RNA polymerase II-dependent transcription > transcription initiation > TATA box-binding protein (TBP) regulation > TBP-associated factor (MOT1) (2)
